Organism: Nocardioides albertanoniae. Proteins placed by automatic annotation (unreviewed entries).

Member: pyridoxal 5'-phosphate synthase (glutamine hydrolyzing) (EC 4.3.3.6). Genes: pdxS (FB381_2164, A0A543A6P2)
  aldehydo-D-ribose 5-phosphate + D-glyceraldehyde 3-phosphate + L-glutamine = pyridoxal 5'-phosphate + L-glutamate + phosphate + 3 H2O + H(+) [RHEA:31507]
Member: pyridoxal 5'-phosphate synthase (glutamine hydrolyzing) (EC 4.3.3.6); glutaminase (EC 3.5.1.2). Genes: pdxT (FB381_2165, A0A543A723)
  aldehydo-D-ribose 5-phosphate + D-glyceraldehyde 3-phosphate + L-glutamine = pyridoxal 5'-phosphate + L-glutamate + phosphate + 3 H2O + H(+) [RHEA:31507]
  L-glutamine + H2O = L-glutamate + NH4(+) [RHEA:15889]

Pathway: pyridoxal 5'-phosphate biosynthesis (cofactor biosynthesis) in Nocardioides albertanoniae.
